TCA cycle VI (Helicobacter) in Dictyota dichotoma
Subsystem of 16bestgem Dictyota dichotoma MALE, a genome-scale metabolic model of Dictyota dichotoma. It holds 4 reactions and 13 genes.

1. Citrate oxaloacetate-lyase ((pro-3S)-CH2COO- -> acetyl-CoA) (CITSYN-RXN)
   acetyl-CoA + H2O + oxaloacetate → citrate + CoA + H+  (cytosol)
   Genes: (D_dichotoma_M_contig2394_8163_1) or (D_dichotoma_M_contig952_20241_1)

2. (S)-Malate hydro-lyase (FUMHYDR-RXN)
   (S)-malate ⇌ fumarate + H2O  (cytosol)
   Genes: (D_dichotoma_M_contig233_7897_1) or (D_dichotoma_M_contig928_20029_1) or (D_dichotoma_M_contig1161_1322_1) or (D_dichotoma_M_contig508_15461_1)

3. succinate dehydrogenase (ubiquinone) (R601-RXN)
   a menaquinol + fumarate ⇌ a menaquinone + succinate  (cytosol)
   Genes: (D_dichotoma_M_contig353_11946_1) or (D_dichotoma_M_contig103_336_1) or (D_dichotoma_M_contig138_2808_1) or (D_dichotoma_M_contig162_4343_1) or (D_dichotoma_M_contig997_20567_1 and D_dichotoma_M_contig2319_7858_1)

4. IDH (ambiguous) (ISOCITDEH-RXN)
   D-threo-isocitrate + NADP+ ⇌ 2-oxoglutarate + CO2 + NADPH  (cytosol)
   Genes: D_dichotoma_M_contig592_16786_1